Lysine degradation in Cryptococcus neoformans
Subsystem of Cryptococcus neoformans var. grubii H99 (sysyboom/iCNG99), a genome-scale metabolic model of Cryptococcus neoformans. It holds 24 reactions and 39 genes.

1. L-Pipecolate:oxygen 1,6-oxidoreductase, EC 1.5.3.7
   Oxygen + L-Pipecolate -> Hydrogen peroxide + H+ + (S)-2,3,4,5-Tetrahydropyridine-2-carboxylate  (cytoplasm)
   Genes: CNAG_06266 or CNAG_05115 or CNAG_06777 or CNAG_04946 or CNAG_02984 or CNAG_05346
   Note: homology;annotation

2. 4-Trimethylammoniobutanal:NAD+ 1-oxidoreductase;, EC 1.2.1.3, 1.2.1.47
   NAD+ + H2O + 4-Trimethylammoniobutanal -> NADH + 2 H+ + 4-Trimethylammoniobutanoate  (cytoplasm)
   Genes: CNAG_06010 or CNAG_06018 or CNAG_01078 or CNAG_00735 or CNAG_05113 or CNAG_06628
   Note: homology;annotation

3. 4-Trimethylammoniobutanal:NAD+ 1-oxidoreductase;, EC 1.2.1.3, 1.2.1.47
   NAD+ + H2O + 4-Trimethylammoniobutanal -> NADH + 2 H+ + 4-Trimethylammoniobutanoate  (mitochondria)
   Genes: CNAG_06010 or CNAG_06018 or CNAG_01078 or CNAG_00735 or CNAG_05113 or CNAG_06628
   Note: homology;annotation

4. (S)-3-Hydroxybutanoyl-CoA:NAD+ oxidoreductase, EC 1.1.1.35
   NAD+ + (S)-3-Hydroxybutanoyl-CoA <-> NADH + H+ + Acetoacetyl-CoA  (cytoplasm)
   Genes: CNAG_04553 or CNAG_05378 or CNAG_04308 or CNAG_00861 or CNAG_02734
   Note: homology;annotation

5. acetyl-CoA:acetyl-CoA C-acetyltransferase, EC 2.3.1.9, 2.3.1.16
   2 Acetyl-CoA <-> CoA + Acetoacetyl-CoA  (cytoplasm)
   Genes: CNAG_00490 or CNAG_02918 or CNAG_00524
   Note: homology;annotation

6. (S)-3-Hydroxybutanoyl-CoA:NAD+ oxidoreductase, EC 1.1.1.35
   NAD+ + (S)-3-Hydroxybutanoyl-CoA <-> NADH + H+ + Acetoacetyl-CoA  (mitochondria)
   Genes: CNAG_04553 or CNAG_05378 or CNAG_04308 or CNAG_00861 or CNAG_02734
   Note: homology;annotation

7. acetyl-CoA:acetyl-CoA C-acetyltransferase, EC 2.3.1.9, 2.3.1.16
   2 Acetyl-CoA <-> CoA + Acetoacetyl-CoA  (mitochondria)
   Genes: CNAG_00490 or CNAG_02918 or CNAG_00524
   Note: homology;annotation

8. (S)-3-Hydroxybutanoyl-CoA:NAD+ oxidoreductase, EC 1.1.1.35
   NAD+ + (S)-3-Hydroxybutanoyl-CoA <-> NADH + H+ + Acetoacetyl-CoA  (nucleus)
   Genes: CNAG_04553 or CNAG_05378 or CNAG_04308 or CNAG_00861 or CNAG_02734
   Note: homology;annotation

9. (S)-3-hydroxybutanoyl-CoA hydro-lyase, EC 4.2.1.17
   (S)-3-Hydroxybutanoyl-CoA <-> H2O + Crotonoyl-CoA  (mitochondria)
   Genes: CNAG_04531
   Note: homology;annotation

10. glutarate-semialdehyde:NAD+ oxidoreductase, EC 1.2.1.20
   NAD+ + H2O + 5-Oxopentanoate <-> NADH + 2 H+ + Glutarate  (cytoplasm)
   Genes: CNAG_04467 or CNAG_01027
   Note: homology;annotation

11. glutarate-semialdehyde:NAD+ oxidoreductase, EC 1.2.1.20
   NAD+ + H2O + 5-Oxopentanoate <-> NADH + 2 H+ + Glutarate  (mitochondria)
   Genes: CNAG_04467 or CNAG_01027
   Note: homology;annotation

12. Glutaryl-CoA:dihydrolipoamide S-succinyltransferase, EC 2.3.1.61
   CoA + [Dihydrolipoyllysine-residue succinyltransferase] S-glutaryldihydrolipoyllysine -> H+ + Glutaryl-CoA + Enzyme N6-(dihydrolipoyl)lysine  (mitochondria)
   Genes: CNAG_03596
   Note: homology;annotation

13. rxn06515, EC 2.1.1.59, 2.1.1.60, 2.1.1.354, 2.1.1.355
   S-Adenosyl-L-methionine + Protein lysine -> S-Adenosyl-L-homocysteine + Protein N6-methyl-L-lysine + H+  (cytoplasm)
   Genes: CNAG_03188 or CNAG_01882 or CNAG_07553 or CNAG_07994 or CNAG_05404 or CNAG_05423 or CNAG_01243
   Note: homology;annotation;merlin

14. S-adenosyl-L-methionine:cytochrome-c-L-lysine N6-methyltransferase, EC 2.1.1.59, 2.1.1.60, 2.1.1.354, 2.1.1.355
   S-Adenosyl-L-methionine + Protein N6-methyl-L-lysine -> S-Adenosyl-L-homocysteine + Protein N6,N6-dimethyl-L-lysine + H+  (cytoplasm)
   Genes: CNAG_03188 or CNAG_02749 or CNAG_01882 or CNAG_07553 or CNAG_07994 or CNAG_05404 or CNAG_05423 or CNAG_01243
   Note: homology;annotation;merlin

15. rxn06515, EC 2.1.1.59, 2.1.1.60, 2.1.1.354, 2.1.1.355
   S-Adenosyl-L-methionine + Protein lysine -> S-Adenosyl-L-homocysteine + Protein N6-methyl-L-lysine + H+  (nucleus)
   Genes: CNAG_03188 or CNAG_01882 or CNAG_07553 or CNAG_07994 or CNAG_05404 or CNAG_05423 or CNAG_01243
   Note: homology;annotation;merlin

16. S-adenosyl-L-methionine:cytochrome-c-L-lysine N6-methyltransferase, EC 2.1.1.59, 2.1.1.60, 2.1.1.354, 2.1.1.355
   S-Adenosyl-L-methionine + Protein N6-methyl-L-lysine -> S-Adenosyl-L-homocysteine + Protein N6,N6-dimethyl-L-lysine + H+  (nucleus)
   Genes: CNAG_03188 or CNAG_02749 or CNAG_01882 or CNAG_07553 or CNAG_07994 or CNAG_05404 or CNAG_05423 or CNAG_01243
   Note: homology;annotation;merlin

17. S-adenosyl-L-methionine:cytochrome-c-L-lysine N6-methyltransferase, EC 2.1.1.59, 2.1.1.60, 2.1.1.354, 2.1.1.355
   S-Adenosyl-L-methionine + Protein N6,N6-dimethyl-L-lysine -> S-Adenosyl-L-homocysteine + Protein N6,N6,N6-trimethyl-L-lysine  (nucleus)
   Genes: CNAG_03188 or CNAG_01882 or CNAG_07553 or CNAG_07994 or CNAG_05404 or CNAG_01243
   Note: homology;annotation;merlin

18. N6-(L-1,3-Dicarboxypropyl)-L-lysine:NADP+ oxidoreductase (L-lysine-forming), EC 1.5.1.8
   NADPH + L-Lysine + H+ + 2-Oxoglutarate -> NADP+ + N6-(L-1,3-Dicarboxypropyl)-L-lysine + H2O  (mitochondria)
   Genes: CNAG_00247
   Note: homology;annotation

19. N6-(L-1,3-Dicarboxypropyl)-L-lysine:NAD+ oxidoreductase;, EC 1.5.1.9
   NAD+ + N6-(L-1,3-Dicarboxypropyl)-L-lysine + H2O -> NADH + L-Glutamate + L-2-Aminoadipate 6-semialdehyde + H+  (mitochondria)
   Genes: CNAG_00247
   Note: homology;annotation

20. L-2-aminoadipate-6-semialdehyde:NAD+ 6-oxidoreductase, EC 1.2.1.31
   NAD+ + L-2-Aminoadipate 6-semialdehyde + H2O -> NADH + L-2-Aminoadipate + 2 H+  (mitochondria)
   Genes: CNAG_00735
   Note: homology;annotation

21. L-2-aminoadipate-6-semialdehyde:NADP+ 6-oxidoreductase, EC 1.2.1.31
   NADP+ + L-2-Aminoadipate 6-semialdehyde + H2O -> NADPH + L-2-Aminoadipate + 2 H+  (mitochondria)
   Genes: CNAG_00735
   Note: homology;annotation

22. N6-(L-1,3-Dicarboxypropyl)-L-lysine:NAD+ oxidoreductase (L-lysine-forming), EC 1.5.1.7
   NAD+ + N6-(L-1,3-Dicarboxypropyl)-L-lysine + H2O -> NADH + L-Lysine + H+ + 2-Oxoglutarate  (cytoplasm)
   Genes: CNAG_06849
   Note: homology;annotation

23. L-2-aminoadipate:2-oxoglutarate aminotransferase, EC 2.6.1.39
   L-2-Aminoadipate + 2-Oxoglutarate <-> L-Glutamate + 2-Oxoadipate  (cytoplasm)
   Genes: CNAG_05820 or CNAG_03808 or CNAG_06555 or CNAG_03828
   Note: homology;annotation

24. N6-(L-1,3-Dicarboxypropyl)-L-lysine:NADP+ oxidoreductase, EC 1.5.1.10
   NADPH + L-Glutamate + L-2-Aminoadipate 6-semialdehyde + H+ -> NADP+ + N6-(L-1,3-Dicarboxypropyl)-L-lysine + H2O  (cytoplasm)
   Genes: CNAG_03476
   Note: homology;annotation

Genes: CNAG_06849, CNAG_06266, CNAG_05115, CNAG_06777, CNAG_04946, CNAG_02984, CNAG_05346, CNAG_06010, CNAG_06018, CNAG_01078, CNAG_00735, CNAG_05113, CNAG_06628, CNAG_05820, CNAG_03808, CNAG_06555, CNAG_03828, CNAG_04553, CNAG_05378, CNAG_04308, CNAG_00861, CNAG_02734, CNAG_04531, CNAG_04467, CNAG_01027, CNAG_03596, CNAG_03476, CNAG_03188, CNAG_02749, CNAG_01882, CNAG_07553, CNAG_07994, CNAG_05404, CNAG_05423, CNAG_01243, CNAG_00490, CNAG_02918, CNAG_00524, CNAG_00247